Organism: Cucumis sativus
Source: MapMan bin assignment (MapMan store resource 536)

Sensing and signalling (21):
csav3_1g001470, csav3_2g006620, csav3_3g010730, csav3_3g021130, csav3_3g026500, csav3_3g026510, csav3_3g044350, csav3_3g048750, csav3_4g012030, csav3_4g028020, csav3_5g018940, csav3_5g027070, csav3_5g033980, csav3_6g047340, csav3_7g001280, csav3_7g032300, csav3_ung111830, csav3_ung115900, csav3_ung224630, csav3_ung224660, csav3_ung224670

Crosslink (DPC) repair (2):
csav3_6g049260, csav3_7g018340

Repair polymerase activities (7):
csav3_5g031880, csav3_7g007810, csav3_2g006490, csav3_7g008100, csav3_6g013760, csav3_2g031090, csav3_6g052970

Homologous recombination repair (25):
csav3_1g007030, csav3_1g012630, csav3_1g013150, csav3_1g032850, csav3_1g041430, csav3_1g042360, csav3_2g029710, csav3_3g019540, csav3_3g028200, csav3_3g033440, csav3_3g045910, csav3_4g001390, csav3_4g004020, csav3_4g017330, csav3_4g026760, csav3_4g033370, csav3_4g035510, csav3_5g013190, csav3_6g005660, csav3_6g021820, csav3_6g022120, csav3_6g052190, csav3_7g028290, csav3_7g030750, csav3_7g031230

Nonhomologous end-joining (NHEJ) repair (6):
csav3_3g009680, csav3_6g015040, csav3_2g008760, csav3_3g010740, csav3_7g006710, csav3_4g003770

Base excision repair (14):
csav3_3g036780, csav3_1g038240, csav3_6g040410, csav3_3g040940, csav3_3g038650, csav3_7g033000, csav3_5g035660, csav3_4g003300, csav3_6g034200, csav3_6g047130, csav3_4g001910, csav3_4g033100, csav3_5g013250, csav3_6g014300

Nucleotide excision repair (22):
csav3_1g004160, csav3_1g029180, csav3_1g037020, csav3_2g009350, csav3_2g016880, csav3_2g026140, csav3_3g003270, csav3_3g022110, csav3_3g038420, csav3_3g042180, csav3_3g049790, csav3_4g023260, csav3_4g027560, csav3_5g002620, csav3_5g005370, csav3_5g024160, csav3_6g002610, csav3_6g007190, csav3_6g016240, csav3_6g042870, csav3_6g050060, csav3_7g028200

Mismatch repair (6):
csav3_7g029930, csav3_7g029150, csav3_6g002720, csav3_3g017020, csav3_2g002320, csav3_1g003630

Interstrand crosslink (ICL) repair (2):
csav3_4g037380, csav3_4g037390

Photoreactivation (2):
csav3_5g003710, csav3_7g032700

MapMan bin: DNA damage response
Identifier: 14
Child terms with annotated genes: DNA damage response > DNA damage sensing and signalling (21); DNA damage response > DNA-protein crosslink (DPC) repair (2); DNA damage response > DNA repair polymerase activities (7); DNA damage response > homologous recombination repair (HR) (25); DNA damage response > nonhomologous end-joining (NHEJ) repair (6); DNA damage response > base excision repair (BER) (14); DNA damage response > nucleotide excision repair (NER) (22); DNA damage response > mismatch repair (MMR) (6); DNA damage response > interstrand crosslink (ICL) repair (2); DNA damage response > photoreactivation (2)
